One subsystem of AGORA2 Bifidobacterium longum subsp infantis BT1, a genome-scale metabolic model of Bifidobacterium longum subsp infantis BT1, version 2.01: 11 reactions and 12 genes.

1. aldehyde dehydrogenase (aminoacetaldehyde, nad[c]), EC 1.2.1.3
   Aminoacetaldehyde + Water + Nicotinamide adenine dinucleotide ⇌ Glycine + 2 proton + Nicotinamide adenine dinucleotide - reduced  (cytosol)
   Genes: Bifidobacterium_longum_subsp_infantis_BT1__.RAST.CDS.32
   MetaNetX MNXR27865

2. acetaldehyde dehydrogenase (acetylating), EC 1.2.1.10
   Acetaldehyde + Coenzyme A + Nicotinamide adenine dinucleotide ⇌ Acetyl-CoA + proton + Nicotinamide adenine dinucleotide - reduced  (cytosol)
   Genes: Bifidobacterium_longum_subsp_infantis_BT1__.RAST.CDS.335
   MetaNetX MNXR353

3. Acetyl-CoA:carbon-dioxide ligase (ADP-forming), EC 6.4.1.2
   Acetyl-CoA + Carboxybiotin-carboxyl-carrier protein → Holocarboxylase (biotin covalent bound to Lys residue of apoC) + Malonyl-CoA  (cytosol)
   Genes: Bifidobacterium_longum_subsp_infantis_BT1__.RAST.CDS.400 and Bifidobacterium_longum_subsp_infantis_BT1__.RAST.CDS.400
   MetaNetX MNXR48676

4. phosphotransacetylase, EC 2.3.1.8
   Acetyl-CoA + hydrogenphosphate ⇌ Acetyl phosphate + Coenzyme A  (cytosol)
   Genes: Bifidobacterium_longum_subsp_infantis_BT1__.RAST.CDS.2189
   MetaNetX MNXR4502

5. acetate kinase, EC 2.7.2.1
   Acetate + ATP ⇌ Acetyl phosphate + ADP  (cytosol)
   Genes: Bifidobacterium_longum_subsp_infantis_BT1__.RAST.CDS.2190
   MetaNetX MNXR390

6. alcohol dehydrogenase (glycerol), EC 1.1.1.1
   D-Glyceraldehyde + proton + Nicotinamide adenine dinucleotide - reduced ⇌ Glycerol + Nicotinamide adenine dinucleotide  (cytosol)
   Genes: Bifidobacterium_longum_subsp_infantis_BT1__.RAST.CDS.335 or Bifidobacterium_longum_subsp_infantis_BT1__.RAST.CDS.18
   MetaNetX MNXR68334

7. L-Lactate dehydrogenase, irreversible
   2 Ferricytochrome c + L-lactate → 2 Ferrocytochrome C + 2 proton + Pyruvate  (cytosol)
   Genes: Bifidobacterium_longum_subsp_infantis_BT1__.RAST.CDS.1567 or Bifidobacterium_longum_subsp_infantis_BT1__.RAST.CDS.1856

8. pyruvate formate lyase, EC 2.3.1.54
   Coenzyme A + Pyruvate → Acetyl-CoA + Formate  (cytosol)
   Genes: Bifidobacterium_longum_subsp_infantis_BT1__.RAST.CDS.2170 or Bifidobacterium_longum_subsp_infantis_BT1__.RAST.CDS.2169
   MetaNetX MNXR4175

9. L-Lactate dehydrogenase (ubiquinone), EC 1.1.2.3
   L-lactate + Ubiquinone-8 → Pyruvate + Ubiquinol-8  (cytosol)
   Genes: Bifidobacterium_longum_subsp_infantis_BT1__.RAST.CDS.1567 or Bifidobacterium_longum_subsp_infantis_BT1__.RAST.CDS.1856
   MetaNetX MNXR55668

10. L-Lactate dehydrogenase (menaquinone), EC 1.1.2.3
   L-lactate + Menaquinone 8 → Menaquinol 8 + Pyruvate  (cytosol)
   Genes: Bifidobacterium_longum_subsp_infantis_BT1__.RAST.CDS.1856 or Bifidobacterium_longum_subsp_infantis_BT1__.RAST.CDS.1567
   MetaNetX MNXR69304

11. phosphoenolpyruvate carboxylase, reversible, EC 4.1.1.31
   proton + Oxaloacetate + hydrogenphosphate ⇌ Carbon dioxide + Water + Phosphoenolpyruvate  (cytosol)
   Genes: Bifidobacterium_longum_subsp_infantis_BT1__.RAST.CDS.681 or Bifidobacterium_longum_subsp_infantis_BT1__.RAST.CDS.686
   MetaNetX MNXR4381

Genes: Bifidobacterium_longum_subsp_infantis_BT1__.RAST.CDS.32, Bifidobacterium_longum_subsp_infantis_BT1__.RAST.CDS.335, Bifidobacterium_longum_subsp_infantis_BT1__.RAST.CDS.400, Bifidobacterium_longum_subsp_infantis_BT1__.RAST.CDS.2190, Bifidobacterium_longum_subsp_infantis_BT1__.RAST.CDS.18, Bifidobacterium_longum_subsp_infantis_BT1__.RAST.CDS.1567, Bifidobacterium_longum_subsp_infantis_BT1__.RAST.CDS.1856, Bifidobacterium_longum_subsp_infantis_BT1__.RAST.CDS.2170, Bifidobacterium_longum_subsp_infantis_BT1__.RAST.CDS.2169, Bifidobacterium_longum_subsp_infantis_BT1__.RAST.CDS.681, Bifidobacterium_longum_subsp_infantis_BT1__.RAST.CDS.686, Bifidobacterium_longum_subsp_infantis_BT1__.RAST.CDS.2189

Subsystem: Pyruvate metabolism